# Mismatch repair - Mycoplasmopsis pulmonis
KEGG pathway mpu03430
Organism: Mycoplasmopsis pulmonis (Prokaryotes > Bacteria > Mycoplasmatota > Mycoplasmopsis)
Projected from a reference pathway through KEGG orthologs, so not all of it need apply to this organism.
Class: Genetic Information Processing > Replication and repair

Genes:
* MYPU_6980: ATP-DEPENDENT HELICASE PCRA [K03657; EC 5.6.2.4]
* MYPU_7680: ATP-DEPENDENT HELICASE PCRA [K03657; EC 5.6.2.4]
* MYPU_6100: SINGLE-STRAND BINDING PROTEIN (SSB) (HELIX-DESTABILIZING PROTEIN) [K03111]
* MYPU_7190: DNA POLYMERASE III, ALPHA CHAIN [K02337; EC 2.7.7.7]
* MYPU_6750: DNA POLYMERASE III, ALPHA CHAIN POLC-TYPE (POLIII) [K03763; EC 2.7.7.7]
* MYPU_0020: DNA POLYMERASE III, BETA CHAIN [K02338; EC 2.7.7.7]
* MYPU_0490: DNA POLYMERASE III SUBUNIT GAMMA AND TAU [K02343; EC 2.7.7.7]
* MYPU_4620: conserved hypothetical protein [K02340; EC 2.7.7.7]
* MYPU_0530: DNA POLYMERASE III SUBUNITS GAMMA AND TAU [K02341; EC 2.7.7.7]
* MYPU_3890: DNA LIGASE (POLYDEOXYRIBONUCLEOTIDE SYNTHASE [NAD+]) [K01972; EC 6.5.1.2]
* MYPU_4010: DNA LIGASE (POLYDEOXYRIBONUCLEOTIDE SYNTHASE [NAD+]) (FRAGMENT) [K01972; EC 6.5.1.2]
